A KEGG organism pathway
Organism: Mycobacterium leprae TN (Prokaryotes > Bacteria > Actinomycetota > Mycobacterium)
Genes are placed on KEGG's reference pathway by orthology. The organism may not use every step.

Reaction sequence 1:
Step 1: 5-Phospho-alpha-D-ribose 1-diphosphate + L-Glutamine => 5-Phosphoribosylamine. 5-Phosphoribosylamine + Diphosphate + L-Glutamate <=> L-Glutamine + 5-Phospho-alpha-D-ribose 1-diphosphate + H2O (R01072, EC 2.4.2.14). Catalysed by amidophosphoribosyltransferase: purF (ML2206).
Step 2: 5-Phosphoribosylamine => 5'-Phosphoribosylglycinamide. ATP + 5-Phosphoribosylamine + Glycine <=> ADP + Orthophosphate + 5'-Phosphoribosylglycinamide (R04144, EC 6.3.4.13). Catalysed by phosphoribosylamine---glycine ligase: purD (ML2235).
Step 3: 5'-Phosphoribosylglycinamide => 5'-Phosphoribosyl-N-formylglycinamide. 10-Formyltetrahydrofolate + 5'-Phosphoribosylglycinamide <=> Tetrahydrofolate + 5'-Phosphoribosyl-N-formylglycinamide (R04325, EC 2.1.2.2). Catalysed by phosphoribosylglycinamide formyltransferase 1: purN (ML0160).
Step 4: 5'-Phosphoribosyl-N-formylglycinamide => 2-(Formamido)-N1-(5'-phosphoribosyl)acetamidine. ATP + 5'-Phosphoribosyl-N-formylglycinamide + L-Glutamine + H2O <=> ADP + Orthophosphate + 2-(Formamido)-N1-(5'-phosphoribosyl)acetamidine + L-Glutamate (R04463, EC 6.3.5.3). Catalysed by phosphoribosylformylglycinamidine synthase subunit PurS: ML2219A; phosphoribosylformylglycinamidine synthase subunit PurQ / glutaminase: purQ (ML2219); phosphoribosylformylglycinamidine synthase subunit PurL: purL (ML2211).
Step 5: 2-(Formamido)-N1-(5'-phosphoribosyl)acetamidine => Aminoimidazole ribotide. ATP + 2-(Formamido)-N1-(5'-phosphoribosyl)acetamidine <=> ADP + Orthophosphate + Aminoimidazole ribotide (R04208, EC 6.3.3.1). Catalysed by phosphoribosylformylglycinamidine cyclo-ligase: purM (ML2205).
Step 6: Aminoimidazole ribotide => 5-Carboxyamino-1-(5-phospho-D-ribosyl)imidazole. ATP + Aminoimidazole ribotide + HCO3- <=> ADP + Orthophosphate + 5-Carboxyamino-1-(5-phospho-D-ribosyl)imidazole (R07404, EC 6.3.4.18). Catalysed by 5-(carboxyamino)imidazole ribonucleotide synthase: purK (ML0735).
Step 7: 5-Carboxyamino-1-(5-phospho-D-ribosyl)imidazole <=> 1-(5-Phospho-D-ribosyl)-5-amino-4-imidazolecarboxylate (R07405, EC 5.4.99.18). Catalysed by 5-(carboxyamino)imidazole ribonucleotide mutase: purE (ML0736).
Step 8: 1-(5-Phospho-D-ribosyl)-5-amino-4-imidazolecarboxylate <=> 1-(5'-Phosphoribosyl)-5-amino-4-(N-succinocarboxamide)-imidazole. ATP + 1-(5-Phospho-D-ribosyl)-5-amino-4-imidazolecarboxylate + L-Aspartate <=> ADP + Orthophosphate + 1-(5'-Phosphoribosyl)-5-amino-4-(N-succinocarboxamide)-imidazole (R04591, EC 6.3.2.6). Catalysed by phosphoribosylaminoimidazole-succinocarboxamide synthase: purC (ML2227).
Step 9: 1-(5'-Phosphoribosyl)-5-amino-4-(N-succinocarboxamide)-imidazole <=> 1-(5'-Phosphoribosyl)-5-amino-4-imidazolecarboxamide. 1-(5'-Phosphoribosyl)-5-amino-4-(N-succinocarboxamide)-imidazole <=> Fumarate + 1-(5'-Phosphoribosyl)-5-amino-4-imidazolecarboxamide (R04559, EC 4.3.2.2). Catalysed by adenylosuccinate lyase: purB (ML2230).
Step 10: 1-(5'-Phosphoribosyl)-5-amino-4-imidazolecarboxamide => 1-(5'-Phosphoribosyl)-5-formamido-4-imidazolecarboxamide. 10-Formyltetrahydrofolate + 1-(5'-Phosphoribosyl)-5-amino-4-imidazolecarboxamide <=> Tetrahydrofolate + 1-(5'-Phosphoribosyl)-5-formamido-4-imidazolecarboxamide (R04560, EC 2.1.2.3). Catalysed by phosphoribosylaminoimidazolecarboxamide formyltransferase / IMP cyclohydrolase: purH (ML0161).
Step 11: 1-(5'-Phosphoribosyl)-5-formamido-4-imidazolecarboxamide <=> IMP. IMP + H2O <=> 1-(5'-Phosphoribosyl)-5-formamido-4-imidazolecarboxamide (R01127, EC 3.5.4.10). Catalysed by phosphoribosylaminoimidazolecarboxamide formyltransferase / IMP cyclohydrolase: purH.

Reaction sequence 2:
Step 1: IMP => Xanthosine 5'-phosphate. IMP + NAD+ + H2O <=> Xanthosine 5'-phosphate + NADH + H+ (R01130, EC 1.1.1.205). Catalysed by IMP dehydrogenase: guaB3 (ML0388), guaB2 (ML0387).
Step 2: Xanthosine 5'-phosphate => GMP. ATP + Xanthosine 5'-phosphate + Ammonia <=> AMP + Diphosphate + GMP (R01230, EC 6.3.5.2). Catalysed by GMP synthase (glutamine-hydrolysing): guaA (ML0395). Alternatively: ATP + Xanthosine 5'-phosphate + L-Glutamine + H2O <=> AMP + Diphosphate + GMP + L-Glutamate (R01231, EC 6.3.5.2). Catalysed by GMP synthase (glutamine-hydrolysing): guaA.
Step 3: GMP <=> GDP. ATP + GMP <=> ADP + GDP (R00332, EC 2.7.4.8). Catalysed by guanylate kinase: gmk (ML0541).
Step 4: GDP <=> GTP. ATP + GDP <=> ADP + GTP (R00330, EC 2.7.4.6). Catalysed by nucleoside-diphosphate kinase: ndk (ML1469).

Reaction sequence 3:
Step 1: IMP => N6-(1,2-Dicarboxyethyl)-AMP. GTP + IMP + L-Aspartate <=> GDP + Orthophosphate + N6-(1,2-Dicarboxyethyl)-AMP (R01135, EC 6.3.4.4). Catalysed by adenylosuccinate synthase: purA (ML0280).
Step 2: N6-(1,2-Dicarboxyethyl)-AMP => AMP. N6-(1,2-Dicarboxyethyl)-AMP <=> Fumarate + AMP (R01083, EC 4.3.2.2). Catalysed by adenylosuccinate lyase: purB.
Step 3: AMP <=> ADP. ATP + AMP <=> 2 ADP (R00127, EC 2.7.4.3). Catalysed by adenylate kinase: adk (ML1832).
Step 4: ADP <=> ATP. ATP + NDP <=> ADP + Nucleoside triphosphate (R00331, EC 2.7.4.6). Catalysed by nucleoside-diphosphate kinase: ndk.

Reaction sequence 4:
Step 1: ADP => dADP. dADP + Thioredoxin disulfide + H2O <=> Thioredoxin + ADP (R02017, EC 1.17.4.1). Catalysed by ribonucleoside-diphosphate reductase alpha chain: nrdE (ML1734); ribonucleoside-diphosphate reductase beta chain: nrdF (ML1731).
Step 2: dADP <=> dATP. ATP + dADP <=> ADP + dATP (R01137, EC 2.7.4.6). Catalysed by nucleoside-diphosphate kinase: ndk.
Step 3: New starting compound: GDP => dGDP. dGDP + Thioredoxin disulfide + H2O <=> GDP + Thioredoxin (R02019, EC 1.17.4.1). Catalysed by ribonucleoside-diphosphate reductase alpha chain: nrdE; ribonucleoside-diphosphate reductase beta chain: nrdF.
Step 4: dGDP <=> dGTP. ATP + dGDP <=> ADP + dGTP (R01857, EC 2.7.4.6). Catalysed by nucleoside-diphosphate kinase: ndk.
Step 5: New starting compound: CDP => dCDP. dCDP + Thioredoxin disulfide + H2O <=> Thioredoxin + CDP (R02024, EC 1.17.4.1). Catalysed by ribonucleoside-diphosphate reductase alpha chain: nrdE; ribonucleoside-diphosphate reductase beta chain: nrdF.
Step 6: dCDP => dCTP. ATP + dCDP <=> ADP + dCTP (R02326, EC 2.7.4.6). Catalysed by nucleoside-diphosphate kinase: ndk.
Step 7: New starting compound: UDP => dUDP. dUDP + Thioredoxin disulfide + H2O <=> Thioredoxin + UDP (R02018, EC 1.17.4.1). Catalysed by ribonucleoside-diphosphate reductase alpha chain: nrdE; ribonucleoside-diphosphate reductase beta chain: nrdF.
Step 8: dUDP => dUTP. ATP + dUDP <=> ADP + dUTP (R02331, EC 2.7.4.6). Catalysed by nucleoside-diphosphate kinase: ndk.

Further reactions:
Adenosine => Inosine. Adenosine + H2O <=> Inosine + Ammonia (R01560, EC 3.5.4.4). Catalysed by adenosine deaminase: add (ML0700); purine-nucleoside/S-methyl-5'-thioadenosine phosphorylase / adenosine deaminase: ML0918.
Inosine <=> Hypoxanthine. Inosine + Orthophosphate <=> Hypoxanthine + alpha-D-Ribose 1-phosphate (R01863, EC 2.4.2.1). Catalysed by purine-nucleoside phosphorylase: deoD (ML0707); purine-nucleoside/S-methyl-5'-thioadenosine phosphorylase / adenosine deaminase: ML0918.
Guanosine <=> Guanine. Guanosine + Orthophosphate <=> Guanine + alpha-D-Ribose 1-phosphate (R02147, EC 2.4.2.1). Catalysed by purine-nucleoside phosphorylase: deoD; purine-nucleoside/S-methyl-5'-thioadenosine phosphorylase / adenosine deaminase: ML0918.
D-Ribose 5-phosphate => 5-Phospho-alpha-D-ribose 1-diphosphate. ATP + D-Ribose 5-phosphate <=> AMP + 5-Phospho-alpha-D-ribose 1-diphosphate (R01049, EC 2.7.6.1). Catalysed by ribose-phosphate pyrophosphokinase: prsA (ML0248).
Hypoxanthine => IMP. IMP + Diphosphate <=> Hypoxanthine + 5-Phospho-alpha-D-ribose 1-diphosphate (R01132, EC 2.4.2.8). Catalysed by hypoxanthine phosphoribosyltransferase: hpt (ML0214).
Adenine <=> Deoxyadenosine. Deoxyadenosine + Orthophosphate <=> Adenine + 2-Deoxy-D-ribose 1-phosphate (R02557, EC 2.4.2.1). Catalysed by purine-nucleoside phosphorylase: deoD.
dAMP <=> dADP. ATP + dAMP <=> ADP + dADP (R01547, EC 2.7.4.3). Catalysed by adenylate kinase: adk.
Deoxyadenosine => Deoxyinosine. Deoxyadenosine + H2O <=> Deoxyinosine + Ammonia (R02556, EC 3.5.4.4). Catalysed by adenosine deaminase: add.
Deoxyinosine <=> Hypoxanthine. Deoxyinosine + Orthophosphate <=> Hypoxanthine + 2-Deoxy-D-ribose 1-phosphate (R02748, EC 2.4.2.1). Catalysed by purine-nucleoside phosphorylase: deoD.
Adenosine <=> AMP. ATP + Adenosine <=> ADP + AMP (R00185, EC 2.7.1.20). Catalysed by adenosine kinase: ML0873.
Adenosine <=> Adenine. Adenosine + Orthophosphate <=> Adenine + alpha-D-Ribose 1-phosphate (R01561, EC 2.4.2.1). Catalysed by purine-nucleoside phosphorylase: deoD; purine-nucleoside/S-methyl-5'-thioadenosine phosphorylase / adenosine deaminase: ML0918.
Xanthine => Xanthosine 5'-phosphate. Xanthosine 5'-phosphate + Diphosphate <=> Xanthine + 5-Phospho-alpha-D-ribose 1-diphosphate (R02142, EC 2.4.2.8). Catalysed by hypoxanthine phosphoribosyltransferase: hpt.
Xanthosine <=> Xanthine. Xanthosine + Orthophosphate <=> Xanthine + alpha-D-Ribose 1-phosphate (R02297, EC 2.4.2.1). Catalysed by purine-nucleoside phosphorylase: deoD.
ADP => P1,P4-Bis(5'-adenosyl)tetraphosphate. ADP + ATP <=> Orthophosphate + P1,P4-Bis(5'-adenosyl)tetraphosphate (R00126, EC 2.7.7.53). Catalysed by ATP adenylyltransferase: ML0455.
ATP => 3',5'-Cyclic AMP. ATP <=> 3',5'-Cyclic AMP + Diphosphate (R00089, EC 4.6.1.1). Catalysed by adenylate cyclase: ML0201.
3',5'-Cyclic AMP => AMP. 3',5'-Cyclic AMP + H2O <=> AMP (R00191, EC 3.1.4.53). Catalysed by 3',5'-cyclic-AMP phosphodiesterase: ML2210.
GMP => IMP. IMP + Ammonia + NADP+ <=> GMP + NADPH + H+ (R01134, EC 1.7.1.7). Catalysed by GMP reductase: guaB1 (ML2066).
Guanine => GMP. GMP + Diphosphate <=> Guanine + 5-Phospho-alpha-D-ribose 1-diphosphate (R01229, EC 2.4.2.8). Catalysed by hypoxanthine phosphoribosyltransferase: hpt.
dGTP => dGMP. dGTP + H2O <=> dGMP + Diphosphate (R01855, EC 3.6.1.-). Catalysed by XTP/dITP diphosphohydrolase: ML1175.
dGMP <=> dGDP. ATP + dGMP <=> ADP + dGDP (R02090, EC 2.7.4.8). Catalysed by guanylate kinase: gmk.
N6-Succino-2-amino-2'-deoxyadenylate => dZMP. N6-Succino-2-amino-2'-deoxyadenylate <=> dZMP + Fumarate (R12851, EC 4.3.2.2). Catalysed by adenylosuccinate lyase: purB.
dZMP => dZDP. dZMP + ATP <=> dZDP + ADP (R12852, EC 2.7.4.8). Catalysed by guanylate kinase: gmk.
dZDP => dZTP. dZDP + ATP <=> dZTP + ADP (R12853, EC 2.7.4.6). Catalysed by nucleoside-diphosphate kinase: ndk.
Deoxyguanosine <=> Guanine. Deoxyguanosine + Orthophosphate <=> Guanine + 2-Deoxy-D-ribose 1-phosphate (R01969, EC 2.4.2.1). Catalysed by purine-nucleoside phosphorylase: deoD.
dGTP => Deoxyguanosine. dGTP + H2O <=> Deoxyguanosine + Triphosphate (R01856, EC 3.1.5.1). Catalysed by dGTPase: dgt (ML0831).
GTP => Guanosine 3'-diphosphate 5'-triphosphate. ATP + GTP <=> AMP + Guanosine 3'-diphosphate 5'-triphosphate (R00429, EC 2.7.6.5). Catalysed by GTP diphosphokinase / guanosine-3',5'-bis(diphosphate) 3'-diphosphatase: relA (ML0491).
Guanosine 3'-diphosphate 5'-triphosphate <=> Guanosine 3',5'-bis(diphosphate). Guanosine 3'-diphosphate 5'-triphosphate + H2O <=> Guanosine 3',5'-bis(diphosphate) + Orthophosphate (R03409, EC 3.6.1.11, 3.6.1.40). Catalysed by exopolyphosphatase / guanosine-5'-triphosphate,3'-diphosphate pyrophosphatase: ML0258, ML2434.
Guanosine 3',5'-bis(diphosphate) <=> GDP. Guanosine 3',5'-bis(diphosphate) + H2O <=> GDP + Diphosphate (R00336, EC 3.1.7.2). Catalysed by GTP diphosphokinase / guanosine-3',5'-bis(diphosphate) 3'-diphosphatase: relA.
GTP => 3',5'-Cyclic GMP. GTP <=> 3',5'-Cyclic GMP + Diphosphate (R00434, EC 4.6.1.1). Catalysed by adenylate cyclase: ML0201.
IDP <=> ITP. ATP + IDP <=> ADP + ITP (R00722, EC 2.7.4.6). Catalysed by nucleoside-diphosphate kinase: ndk.
ITP => IMP. ITP + H2O <=> IMP + Diphosphate (R00720, EC 3.6.1.66). Catalysed by XTP/dITP diphosphohydrolase: ML1175.
XTP => Xanthosine 5'-phosphate. XTP + H2O <=> Xanthosine 5'-phosphate + Diphosphate (R02720, EC 3.6.1.66). Catalysed by XTP/dITP diphosphohydrolase: ML1175.
dIDP <=> dITP. ATP + dIDP <=> ADP + dITP (R03530, EC 2.7.4.6). Catalysed by nucleoside-diphosphate kinase: ndk.
dITP => 2'-Deoxyinosine 5'-phosphate. dITP + H2O <=> 2'-Deoxyinosine 5'-phosphate + Diphosphate (R03531, EC 3.6.1.66). Catalysed by XTP/dITP diphosphohydrolase: ML1175.
Adenylyl sulfate => P1,P4-Bis(5'-adenosyl)tetraphosphate. Adenylyl sulfate + ATP <=> Sulfate + P1,P4-Bis(5'-adenosyl)tetraphosphate (R01618, EC 2.7.7.53). Catalysed by ATP adenylyltransferase: ML0455.

Compounds on the reference map, across all species:
ATP; ADP; CO2; Ammonia; AMP; GDP; Glycine; DNA; GTP; RNA; Glyoxylate; 3'-Phosphoadenylyl sulfate; Adenosine 3',5'-bisphosphate; Sulfate; L-Glutamine; ITP; Urea; IDP; D-Ribose 5-phosphate; 5-Phospho-alpha-D-ribose 1-diphosphate; IMP; dATP; GMP; Adenine; Carbamoyl phosphate; dADP; Oxalate; Adenosine; Adenylyl sulfate; Guanine; Hypoxanthine; dGTP; HCO3-; Inosine; ADP-ribose; Deoxyguanosine; dAMP; dGDP; dGMP; Urate; Xanthine; Guanosine; Allantoate; Deoxyadenosine; 3',5'-Cyclic AMP; (S)-Ureidoglycolate; alpha-D-Ribose 1-phosphate; Xanthosine 5'-phosphate; XTP; Oxalureate; 3',5'-Cyclic GMP; Guanosine 3',5'-bis(diphosphate); P1,P4-Bis(5'-adenosyl)tetraphosphate; P1,P4-Bis(5'-guanosyl) tetraphosphate; dIDP; dITP; 3'-AMP; Oxamate; Xanthosine; (S)-Ureidoglycine; (R)(-)-Allantoin; (S)-Allantoin; 2',3'-Cyclic AMP; N-Formiminoglycine; 5-Phosphoribosylamine; Aminoimidazole ribotide; Adenosine tetraphosphate; Inosine 5'-tetraphosphate; N6-(1,2-Dicarboxyethyl)-AMP; 5'-Phosphoribosylglycinamide; 5-Amino-4-imidazolecarboxyamide; 5'-Phosphoribosyl-N-formylglycinamide; P1,P4-Bis(5'-xanthosyl) tetraphosphate; Guanosine 3'-diphosphate 5'-triphosphate; 2-(Formamido)-N1-(5'-phosphoribosyl)acetamidine; 1-(5'-Phosphoribosyl)-5-amino-4-imidazolecarboxamide; 1-(5'-Phosphoribosyl)-5-formamido-4-imidazolecarboxamide; 1-(5-Phospho-D-ribosyl)-5-amino-4-imidazolecarboxylate; 1-(5'-Phosphoribosyl)-5-amino-4-(N-succinocarboxamide)-imidazole; 5-Aminoimidazole; Deoxyinosine; Urate-3-ribonucleoside; 5-Ureido-4-imidazole carboxylate; 5-Amino-4-imidazole carboxylate; Acetyl adenylate; Guanosine 3'-phosphate; 2',3'-Cyclic GMP; Imidazolone; 2'-Deoxyinosine 5'-phosphate; P1,P3-Bis(5'-adenosyl) triphosphate; 5'-Benzoylphosphoadenosine; 5'-Butyrylphosphoinosine; 5-Hydroxyisourate; 5-Hydroxy-2-oxo-4-ureido-2,5-dihydro-1H-imidazole-5-carboxylate; 5-Carboxyamino-1-(5-phospho-D-ribosyl)imidazole; N6-Succino-2-amino-2'-deoxyadenylate; dZMP; dZDP; dZTP; 8-Hydroxyadenine; 2,8-Dihydroxyadenine

Name of this pathway: Purine metabolism - Mycobacterium leprae TN
KEGG pathway mle00230
Class: Metabolism > Nucleotide metabolism

Modules complete in this genome:
De novo purine biosynthesis, PRPP + glutamine => IMP (M00048)
Adenine ribonucleotide biosynthesis, IMP => ADP,ATP (M00049)
Guanine ribonucleotide biosynthesis, IMP => GDP,GTP (M00050)
Deoxyribonucleotide biosynthesis, ADP/GDP/CDP/UDP => dATP/dGTP/dCTP/dUTP (M00053)
PRPP biosynthesis, ribose-5P => PRPP (M00005)

Related pathways:
Pentose phosphate pathway; Arginine biosynthesis; Alanine, aspartate and glutamate metabolism; Glycine, serine and threonine metabolism; Histidine metabolism; Glyoxylate and dicarboxylate metabolism; Thiamine metabolism; Riboflavin metabolism; Folate biosynthesis
